DUMP biosynthesis in Micromonospora narathiwatensis

Class: Pyrimidine metabolism. Proteins placed by automatic annotation (unreviewed entries).

Sub-pathway: dUMP from dCTP
Step 1 of 1: dCTP deaminase (dUMP-forming) (EC 3.5.4.30). Genes: dcd (GA0070621_4836, A0A1A9ABK8)
  dCTP + 2 H2O = dUMP + NH4(+) + diphosphate [RHEA:19205]

Sub-pathway: dUMP from dCTP (dUTP route)
Step 2 of 2: dUTP diphosphatase (EC 3.6.1.23). Genes: dut (GA0070621_0387, A0A1A8Z3P8)
  dUTP + H2O = dUMP + diphosphate + H(+) [RHEA:10248]
